Organism: Stenotrophomonas beteli. Proteins placed by automatic annotation (unreviewed entries).

Sub-pathway: GDP-alpha-D-mannose from alpha-D-mannose 1-phosphate (GTP route)
Step 1 of 1: mannose-1-phosphate guanylyltransferase (EC 2.7.7.13). Genes: cpsB (ARC23_10795, A0A0R0BBV0)
  alpha-D-mannose 1-phosphate + GTP + H(+) = GDP-alpha-D-mannose + diphosphate [RHEA:15229]

Pathway: GDP-alpha-D-mannose biosynthesis (nucleotide-sugar biosynthesis) in Stenotrophomonas beteli.
